Phosphatidylethanolamine biosynthesis in Gordonia humi

Class: Phospholipid metabolism. Proteins placed by automatic annotation (unreviewed entries).

Sub-pathway: phosphatidylethanolamine from CDP-diacylglycerol
Step 2 of 2: phosphatidylserine decarboxylase (EC 4.1.1.65). Genes: psd (BKA16_004467, A0A840EXZ3)
  a 1,2-diacyl-sn-glycero-3-phospho-L-serine + H(+) = a 1,2-diacyl-sn-glycero-3-phosphoethanolamine + CO2 [RHEA:20828]
